Pathway: Lysine biosynthesis - Candidatus Nitrosopelagicus brevis
KEGG pathway nbv00300
Organism: Candidatus Nitrosopelagicus brevis (Prokaryotes > Archaea > Nitrososphaerota > Nitrosopelagicus)
Derived from the reference map by orthology, which does not show that the pathway is active here.
Class: Metabolism > Amino acid metabolism

Lysine biosynthesis, mediated by LysW, 2-aminoadipate => lysine (module M00031, complete in this genome):
1) L-2-Aminoadipate => LysW-gamma-L-alpha-aminoadipate. L-2-Aminoadipate + alpha-Aminoadipate carrier protein LysW + ATP <=> LysW-gamma-L-alpha-aminoadipate + ADP + Orthophosphate (R09775, EC 6.3.2.43). Catalysed by [lysine-biosynthesis-protein LysW]---L-2-aminoadipate ligase: lysX (T478_1043), lysX (T478_1050).
2) LysW-gamma-L-alpha-aminoadipate => LysW-gamma-L-alpha-aminoadipyl 6-phosphate. LysW-gamma-L-alpha-aminoadipate + ATP <=> LysW-gamma-L-alpha-aminoadipyl 6-phosphate + ADP (R09776, EC 2.7.2.17). Catalysed by [amino group carrier protein]-L-2-aminoadipate/L-glutamate 6-kinase: argB (T478_1045).
3) LysW-gamma-L-alpha-aminoadipyl 6-phosphate => LysW-gamma-L-alpha-aminoadipate 6-semialdehyde. LysW-gamma-L-alpha-aminoadipyl 6-phosphate + NADPH + H+ <=> LysW-gamma-L-alpha-aminoadipate 6-semialdehyde + NADP+ + Orthophosphate (R09777, EC 1.2.1.103). Catalysed by [amino group carrier protein]-6-phospho-L-2-aminoadipate/5-phospho-L-glutamate reductase: argC (T478_1044).
4) LysW-gamma-L-alpha-aminoadipate 6-semialdehyde => LysW-gamma-L-lysine. LysW-gamma-L-alpha-aminoadipate 6-semialdehyde + L-Glutamate <=> LysW-gamma-L-lysine + 2-Oxoglutarate (R09778, EC 2.6.1.118). Catalysed by [amino-group carrier protein]-gamma-(L-lysyl/L-ornithyl)-L-glutamate aminotransferase: argD (T478_1046).
5) LysW-gamma-L-lysine => L-Lysine. LysW-gamma-L-lysine + H2O <=> L-Lysine + alpha-Aminoadipate carrier protein LysW (R09779, EC 3.5.1.130). Catalysed by [amino group carrier protein]-lysine/ornithine hydrolase: T478_1051.

Further reactions:
* L-Aspartate => 4-Phospho-L-aspartate. ATP + L-Aspartate <=> ADP + 4-Phospho-L-aspartate (R00480, EC 2.7.2.4). Catalysed by aspartate kinase: T478_1464, T478_0219.
* 4-Phospho-L-aspartate => L-Aspartate 4-semialdehyde. L-Aspartate 4-semialdehyde + Orthophosphate + NADP+ <=> 4-Phospho-L-aspartate + NADPH + H+ (R02291, EC 1.2.1.11). Catalysed by aspartate-semialdehyde dehydrogenase: asd (T478_1310).
* L-Homoserine <=> L-Aspartate 4-semialdehyde. L-Homoserine + NAD+ <=> L-Aspartate 4-semialdehyde + NADH + H+ (R01773, EC 1.1.1.3). Catalysed by homoserine dehydrogenase: T478_0835.
* L-Homoserine <=> L-Aspartate 4-semialdehyde. L-Homoserine + NADP+ <=> L-Aspartate 4-semialdehyde + NADPH + H+ (R01775, EC 1.1.1.3). Catalysed by homoserine dehydrogenase: T478_0835.

Other genes on the map:
* T478_1042: putative lysine biosynthesis protein LysW [K05826]
* T478_1049: putative lysine biosynthesis protein LysW [K05826]

Modules complete in this genome:
* Lysine biosynthesis, mediated by LysW, 2-aminoadipate => lysine (M00031)
